Organism: Hymenobacter oligotrophus. Proteins placed by automatic annotation (unreviewed entries).

Member: alpha,alpha-trehalose-phosphate synthase (UDP-forming) (EC 2.4.1.15). Genes: D3Y59_12655 (A0A3B7QXE3)
  D-glucose 6-phosphate + UDP-alpha-D-glucose = alpha,alpha-trehalose 6-phosphate + UDP + H(+) [RHEA:18889]

Pathway: trehalose biosynthesis (glycan biosynthesis) in Hymenobacter oligotrophus.
